Organism: Vibrio comitans NBRC 102076. Proteins placed by automatic annotation (unreviewed entries).

Member: anhydro-N-acetylmuramic acid kinase (EC 2.7.1.170). Genes: anmK (VCO01S_14570, A0A4Y3IN68)
  1,6-anhydro-N-acetyl-beta-muramate + ATP + H2O = N-acetyl-D-muramate 6-phosphate + ADP + H(+) [RHEA:24952]
Member: N-acetylmuramic acid 6-phosphate etherase (EC 4.2.1.126). Genes: murQ2 (VCO01S_14580, A0A4Y3IMB1)
  N-acetyl-D-muramate 6-phosphate + H2O = N-acetyl-D-glucosamine 6-phosphate + (R)-lactate [RHEA:26410]

Pathway: 1,6-anhydro-N-acetylmuramate degradation (amino-sugar metabolism) in Vibrio comitans NBRC 102076.
